Organism: Zoysia japonica ssp. nagirizaki
Source: MapMan bin assignment (PLAZA 5.0)

Genes assigned to this bin (1):
- Zjn_sc00138.1.g00850.1.am.mkhc

MapMan bin: Redox homeostasis > tocopherol biosynthesis > tocopherol cyclase (VTE1/TC)
Identifier: 10.6.5
Parent bin: Redox homeostasis > tocopherol biosynthesis
